Organism: Medicago truncatula
Source: MapMan bin assignment (PLAZA 5.0)

Component (4):
Medtr1g102720, Medtr3g060210, Medtr5g098250, Medtr7g095690

Component (12):
Medtr2g007210, Medtr3g072600, Medtr4g082315, Medtr5g042260, Medtr5g042270, Medtr5g042300, Medtr5g042320, Medtr5g058140, Medtr6g012770, Medtr7g011490, Medtr8g088940, Medtr8g088980

MapMan bin: Vesicle trafficking > ER export trafficking > protein cargo receptor activities > P24 GPI-anchor protein cargo receptor complex
Identifier: 22.1.2.1
Parent bin: Vesicle trafficking > ER export trafficking > protein cargo receptor activities
Child terms with annotated genes: Vesicle trafficking > ER export trafficking > protein cargo receptor activities > P24 GPI-anchor protein cargo receptor complex > component p24-beta (4); Vesicle trafficking > ER export trafficking > protein cargo receptor activities > P24 GPI-anchor protein cargo receptor complex > component p24-delta (12)
